Pathway: Oxidative phosphorylation - Candidatus Falkowbacteria bacterium NC_groundwater_1683_Pr3_B-0.1um_40_26
KEGG pathway fbn00190
Organism: Candidatus Falkowbacteria bacterium NC_groundwater_1683_Pr3_B-0.1um_40_26 (Prokaryotes > Bacteria > Bacteria incertae sedis > Bacteria candidate phyla)
Derived from the reference map by orthology, which does not show that the pathway is active here.
Only part of this genome's gene assignments is listed here.
Class: Metabolism > Energy metabolism

## Genes
atpB (HY931_04540): F-type H+-transporting ATPase subunit a [K02108]
atpF (HY931_04550): F-type H+-transporting ATPase subunit b [K02109]
atpE (HY931_04545): F-type H+-transporting ATPase subunit c [K02110]
atpD (HY931_04570): F-type H+/Na+-transporting ATPase subunit beta [K02112; EC 7.1.2.2, 7.2.2.1]
atpH (HY931_04555): F-type H+-transporting ATPase subunit delta [K02113]
atpC (HY931_04575): F-type H+-transporting ATPase subunit epsilon [K02114]
atpG (HY931_04565): F-type H+-transporting ATPase subunit gamma [K02115]

## Modules complete in this genome
F-type ATPase, prokaryotes and chloroplasts (M00157)
